One subsystem of 1777.3 (emmamglass/ProbioticsAndWomensHealth), a genome-scale metabolic model of Mycobacterium gastri: 10 reactions and 54 genes.
The model file names no subsystems; reactions are grouped by the subsystem or pathway that their identifiers have in BiGG, VMH, KEGG or MetaCyc, so a group may be only a fragment of its pathway.
Identifiers like mkn:MKAN_16665 are KEGG genes, often of other species, which seem to stand in for this genome's matching genes.

1. Aldehyde:NAD+ oxidoreductase, EC 1.2.1.3
   Perillaldehyde + H2O + NAD ⇌ Perillic acid + NADH + 2 H+  (cytosol)
   Genes: mkn:MKAN_16665 or mkn:MKAN_20970 or mkn:MKAN_05790 or mkn:MKAN_11260 or mkn:MKAN_16070 or mkn:MKAN_07650 or mkn:MKAN_07165 or mkn:MKAN_09825

2. 4-isopropenyl-7-methyloxepan-2-one lactonohydrolase, EC 3.1.1.83
   (4S,7R)-4-Isopropenyl-7-methyl-2-oxo-oxepanone + H2O → (3S)-6-Hydroxy-3-isopropenyl-heptanoate + H+  (cytosol)
   Genes: lmoi:VV02_08280 or strm:M444_06090 or mlv:CVS47_01889 or mkn:MKAN_17670 or dsu:Dsui_1821 or lmoi:VV02_16325 or age:AA314_00828

3. limonene-1,2-epoxide hydrolase, EC 3.3.2.8
   (1R,2R,4S)-1-methyl-4-(prop-1-en-2-yl)cyclohexane-1,2-diol → (4S)-Limonene-1,2-epoxide + H2O  (cytosol)
   Genes: amyb:BKN51_31885 or mkn:MKAN_25175

4. limonene-1,2-epoxide hydrolase, EC 3.3.2.8
   Limonene-1,2-diol → Limonene oxide + H2O  (cytosol)
   Genes: amyb:BKN51_31885 or mkn:MKAN_25175

5. cis-2-Methyl-5-isopropylhexa-2,5-dienoyl-CoA hydro-lyase, EC 4.2.1.17
   cis-2-Methyl-5-isopropylhexa-2,5-dienoyl-CoA + H2O ⇌ 3-Hydroxy-2,6-dimethyl-5-methylene-heptanoyl-CoA  (cytosol)
   Genes: mkn:MKAN_13990 or mkn:MKAN_10100 or mkn:MKAN_25500 or mxe:MYXE_17250 or mkn:MKAN_23265 or mabl:MMASJCM_0779 or mkn:MKAN_10305 or mli:MULP_01082 or mkn:MKAN_16625 or mkn:MKAN_29055 or mkn:MKAN_11740 or mkn:MKAN_00875 or mkn:MKAN_13465 or mkn:MKAN_24845 or mkn:MKAN_08175 or mkn:MKAN_19500 or sok:D0B54_16600 or mkn:MKAN_18175 or mkn:MKAN_27170 or mkn:MKAN_16660 or mkn:MKAN_09340 or mkn:MKAN_09625 or mkn:MKAN_11935 or mkn:MKAN_08170 or mkn:MKAN_11570 or mye:AB431_01850 or mkn:MKAN_08900 or mkn:MKAN_19490 or mkn:MKAN_07455

6. trans-2-Methyl-5-isopropylhexa-2,5-dienoyl-CoA hydro-lyase, EC 4.2.1.17
   trans-2-Methyl-5-isopropylhexa-2,5-dienoyl-CoA + H2O ⇌ 3-Hydroxy-2,6-dimethyl-5-methylene-heptanoyl-CoA  (cytosol)
   Genes: mkn:MKAN_13990 or mkn:MKAN_10100 or mkn:MKAN_25500 or mxe:MYXE_17250 or mkn:MKAN_23265 or mabl:MMASJCM_0779 or mkn:MKAN_10305 or mli:MULP_01082 or mkn:MKAN_16625 or mkn:MKAN_29055 or mkn:MKAN_11740 or mkn:MKAN_00875 or mkn:MKAN_13465 or mkn:MKAN_24845 or mkn:MKAN_08175 or mkn:MKAN_19500 or sok:D0B54_16600 or mkn:MKAN_18175 or mkn:MKAN_27170 or mkn:MKAN_16660 or mkn:MKAN_09340 or mkn:MKAN_09625 or mkn:MKAN_11935 or mkn:MKAN_08170 or mkn:MKAN_11570 or mye:AB431_01850 or mkn:MKAN_08900 or mkn:MKAN_19490 or mkn:MKAN_07455

7. limonene,NADPH:oxygen oxidoreductase, EC 1.14.13.107
   (+)-Limonene + NADPH + O2 + H+ → H2O + NADP + Limonene oxide  (cytosol)
   Genes: amyb:BKN51_26440 or mkn:MKAN_12460 or mkn:MKAN_00970 or sphj:BSL82_10485 or mjd:JDM601_3901 or src:M271_44285 or sesp:BN6_21310 or mche:BB28_02480

8. (S)-limonene,NADH:oxygen oxidoreductase, EC 1.14.13.107
   Limonene + NADH + O2 + H+ → (4S)-Limonene-1,2-epoxide + H2O + NAD  (cytosol)
   Genes: amyb:BKN51_26440 or mkn:MKAN_12460 or mkn:MKAN_00970 or sphj:BSL82_10485 or mjd:JDM601_3901 or src:M271_44285 or sesp:BN6_21310 or mche:BB28_02480

9. Limonene 1,2-Monooxygenase, EC 1.14.13.107
   NADH + O2 + H+ + (+)-Limonene → H2O + NAD + Limonene oxide  (cytosol)
   Genes: amyb:BKN51_26440 or mkn:MKAN_12460 or mkn:MKAN_00970 or sphj:BSL82_10485 or mjd:JDM601_3901 or src:M271_44285 or sesp:BN6_21310 or mche:BB28_02480

10. (S)-limonene,NADPH:oxygen oxidoreductase, EC 1.14.13.107
   NADPH + O2 + H+ + Limonene → H2O + NADP + (4S)-Limonene-1,2-epoxide  (cytosol)
   Genes: amyb:BKN51_26440 or mkn:MKAN_12460 or mkn:MKAN_00970 or sphj:BSL82_10485 or mjd:JDM601_3901 or src:M271_44285 or sesp:BN6_21310 or mche:BB28_02480

Subsystem: Limonene and pinene degradation